Organism: Natrialba magadii ATCC 43099. Proteins placed by automatic annotation (unreviewed entries).

Sub-pathway: glycine from L-serine
Step 1 of 1: glycine hydroxymethyltransferase (EC 2.1.2.1). Genes: glyA (Nmag_3305, D3SSL0)
  (6R)-5,10-methylene-5,6,7,8-tetrahydrofolate + glycine + H2O = (6S)-5,6,7,8-tetrahydrofolate + L-serine [RHEA:15481]

Pathway: glycine biosynthesis (amino-acid biosynthesis) in Natrialba magadii ATCC 43099.
